EMBL GEMs Streptomyces bingchenggensis BCW 1: Phosphate and sulfur
Organism: Streptomyces bingchenggensis BCW 1
7 reactions and 1 gene.
The model file names no subsystems; reactions are grouped by the subsystem or pathway that their identifiers have in BiGG, VMH, KEGG or MetaCyc, so a group may be only a fragment of its pathway.

- O2 + Ethanesulfonate + Flavin mononucleotide reduced → Acetaldehyde + FMN + H+ + H2O + Sulfite in the cytosol. FMN dependent monooxygenase  ethanesulfonate, encoded by WP_014173614.1.
- Methanesulfonate + O2 + Flavin mononucleotide reduced → Formaldehyde + FMN + H+ + H2O + Sulfite in the cytosol. FmnRD dependent monooxygenase  methanesulfonate, encoded by WP_014173614.1.
- O2 + Butanesulfonate + Flavin mononucleotide reduced → Butanal + FMN + H+ + H2O + Sulfite in the cytosol. FMN dependent monooxygenase  butanesulfonate, encoded by WP_014173614.1.
- O2 + Flavin mononucleotide reduced + Hexanesulfonate → FMN + H+ + H2O + Sulfite + Hexanal in the cytosol. FMN dependent monooxygenase  hexanesulfonate, encoded by WP_014173614.1.
- O2 + Taurine + Flavin mononucleotide reduced → FMN + H+ + H2O + Sulfite + Aminoacetaldehyde in the cytosol. FMN dependent monooxygenase  taurine, encoded by WP_014173614.1.
- O2 + Flavin mononucleotide reduced + Sulfoacetate → FMN + Glyoxylate + H+ + H2O + Sulfite in the cytosol. FMN dependent monooxygenase  sulfoacetate, encoded by WP_014173614.1.
- O2 + Flavin mononucleotide reduced + Isethionate → FMN + Glycolaldehyde + H+ + H2O + Sulfite in the cytosol. FMN dependent monooxygenase  isethionate, encoded by WP_014173614.1.